Organism: Aspergillus caelatus. Proteins placed by automatic annotation (unreviewed entries).

Sub-pathway: prephenate from chorismate
Step 1 of 1: chorismate mutase (EC 5.4.99.5). Genes: BDV27DRAFT_1648 (A0A5N7AIA3)
  chorismate = prephenate [RHEA:13897]

Pathway: prephenate biosynthesis (metabolic intermediate biosynthesis) in Aspergillus caelatus.
